Protoheme biosynthesis in Latilactobacillus fuchuensis

Class: Porphyrin-containing compound metabolism. Proteins placed by automatic annotation (unreviewed entries).

Member: coproporphyrin ferrochelatase (EC 4.99.1.9). Genes: hemH (LFUMFP_210042, A0A2N9DUR0)
  Fe-coproporphyrin III + 2 H(+) = coproporphyrin III + Fe(2+) [RHEA:49572]
